Lipoprotein biosynthesis (diacylglyceryl transfer) in Stratiformator vulcanicus

Class: Protein modification. Proteins placed by automatic annotation (unreviewed entries).

Member: phosphatidylglycerol--prolipoprotein diacylglyceryl transferase (EC 2.5.1.145). Genes: lgt_1 (Pan189_28350, A0A517R3I5)
  L-cysteinyl-[prolipoprotein] + a 1,2-diacyl-sn-glycero-3-phospho-(1'-sn-glycerol) = an S-1,2-diacyl-sn-glyceryl-L-cysteinyl-[prolipoprotein] + sn-glycerol 1-phosphate + H(+) [RHEA:56712]
